Cytoskeleton organisation > microfilament network > actin polymerisation > formin actin filament elongation factor activities > group-II formin
Tarenaya hassleriana, MapMan bin assignment (PLAZA 5.0)

Identifier: 20.2.2.6.2
Parent bin: Cytoskeleton organisation > microfilament network > actin polymerisation > formin actin filament elongation factor activities

Genes assigned to this bin (5):
- THA.LOC104798520
- THA.LOC104801425
- THA.LOC104818325
- THA.LOC104813268
- THA.LOC104803613
